Lipoic acid metabolism - Mycolicibacterium thermoresistibile
KEGG pathway mthn00785
Organism: Mycolicibacterium thermoresistibile (Prokaryotes > Bacteria > Actinomycetota > Mycolicibacterium)
Genes are placed on KEGG's reference pathway by orthology. The organism may not use every step.
Class: Metabolism > Metabolism of cofactors and vitamins

Pyruvate oxidation, pyruvate => acetyl-CoA (module M00307, complete in this genome):
1. Pyruvate + Thiamin diphosphate => 2-(alpha-Hydroxyethyl)thiamine diphosphate. Pyruvate + Thiamin diphosphate <=> 2-(alpha-Hydroxyethyl)thiamine diphosphate + CO2 (R00014, EC 1.2.4.1). Catalysed by pyruvate dehydrogenase E1 component: aceE_1 (4412656_01073), aceE_2 (4412656_01790).
2. 2-(alpha-Hydroxyethyl)thiamine diphosphate + Enzyme N6-(lipoyl)lysine <=> [Dihydrolipoyllysine-residue acetyltransferase] S-acetyldihydrolipoyllysine + Thiamin diphosphate (R03270, EC 1.2.4.1). Catalysed by pyruvate dehydrogenase E1 component: aceE_1, aceE_2.
3. [Dihydrolipoyllysine-residue acetyltransferase] S-acetyldihydrolipoyllysine => Acetyl-CoA + Enzyme N6-(dihydrolipoyl)lysine. Acetyl-CoA + Enzyme N6-(dihydrolipoyl)lysine <=> CoA + [Dihydrolipoyllysine-residue acetyltransferase] S-acetyldihydrolipoyllysine (R02569, EC 2.3.1.12). Catalysed by pyruvate dehydrogenase E2 component (dihydrolipoyllysine-residue acetyltransferase): dlaT (4412656_01823).
* Alternative to steps 1-3: Pyruvate => Acetyl-CoA. Pyruvate + CoA + NAD+ <=> Acetyl-CoA + CO2 + NADH + H+ (R00209, EC 1.2.1.104). Catalysed by pyruvate dehydrogenase E1 component: aceE_1, aceE_2; dihydrolipoyl dehydrogenase: lpd (4412656_00559); pyruvate dehydrogenase E2 component (dihydrolipoyllysine-residue acetyltransferase): dlaT.
4. Enzyme N6-(dihydrolipoyl)lysine <=> Enzyme N6-(lipoyl)lysine. Enzyme N6-(dihydrolipoyl)lysine + NAD+ <=> Enzyme N6-(lipoyl)lysine + NADH + H+ (R07618, EC 1.8.1.4). Catalysed by dihydrolipoyl dehydrogenase: lpd.

Lipoic acid biosynthesis, plants and bacteria, octanoyl-ACP => dihydrolipoyl-E2/H (module M00881, complete in this genome):
1. Octanoyl-[acp] => [Lipoyl-carrier protein E2]-N6-octanoyl-L-lysine. Octanoyl-[acp] + Lipoyl-carrier protein E2 <=> [Lipoyl-carrier protein E2]-N6-octanoyl-L-lysine + Acyl-carrier protein (R12427, EC 2.3.1.181). Catalysed by lipoyl(octanoyl) transferase: lipB (4412656_01821).
2. [Lipoyl-carrier protein E2]-N6-octanoyl-L-lysine => Enzyme N6-(dihydrolipoyl)lysine. [Lipoyl-carrier protein E2]-N6-octanoyl-L-lysine + [Fe-S] cluster scaffold protein carrying a [4Fe-4S]2+ cluster + 2 S-Adenosyl-L-methionine + 2 Reduced [2Fe-2S] ferredoxin + 8 H+ <=> Enzyme N6-(dihydrolipoyl)lysine + [Fe-S] cluster scaffold protein + 2 Hydrogen sulfide + 4 Fe2+ + 2 L-Methionine + 2 5'-Deoxyadenosine + 2 Oxidized [2Fe-2S] ferredoxin (R12423, EC 2.8.1.8). Catalysed by lipoyl synthase: lipA (4412656_01820).
3. From the substrate of step 1: Octanoyl-[acp] => [Glycine cleavage system H]-N6-octanoyl-L-lysine. Octanoyl-[acp] + Glycine cleavage system H <=> [Glycine cleavage system H]-N6-octanoyl-L-lysine + Acyl-carrier protein (R12428, EC 2.3.1.181). Catalysed by lipoyl(octanoyl) transferase: lipB.
4. [Glycine cleavage system H]-N6-octanoyl-L-lysine => Dihydrolipoylprotein. [Glycine cleavage system H]-N6-octanoyl-L-lysine + [Fe-S] cluster scaffold protein carrying a [4Fe-4S]2+ cluster + 2 S-Adenosyl-L-methionine + 2 Reduced [2Fe-2S] ferredoxin + 8 H+ <=> Dihydrolipoylprotein + [Fe-S] cluster scaffold protein + 2 Hydrogen sulfide + 4 Fe2+ + 2 L-Methionine + 2 5'-Deoxyadenosine + 2 Oxidized [2Fe-2S] ferredoxin (R12424, EC 2.8.1.8). Catalysed by lipoyl synthase: lipA.

Glycine cleavage system (module M00621, complete in this genome):
1. Glycine + Lipoylprotein <=> [Protein]-S8-aminomethyldihydrolipoyllysine + CO2 (R03425, EC 1.4.4.2). Catalysed by glycine cleavage system P protein (glycine dehydrogenase): gcvP (4412656_02248).
2. [Protein]-S8-aminomethyldihydrolipoyllysine + Tetrahydrofolate <=> Dihydrolipoylprotein + 5,10-Methylenetetrahydrofolate + Ammonia (R04125, EC 2.1.2.10). Catalysed by glycine cleavage system T protein (aminomethyltransferase): gcvT (4412656_01827).
3. Dihydrolipoylprotein <=> Lipoylprotein. Dihydrolipoylprotein + NAD+ <=> Lipoylprotein + NADH + H+ (R03815, EC 1.8.1.4). Catalysed by dihydrolipoyl dehydrogenase: lpd.
4. From the substrate of step 2: Glycine + Tetrahydrofolate => Ammonia + 5,10-Methylenetetrahydrofolate. Glycine + Tetrahydrofolate + NAD+ <=> 5,10-Methylenetetrahydrofolate + Ammonia + CO2 + NADH + H+ (R01221, EC 1.4.1.27). Catalysed by glycine cleavage system P protein (glycine dehydrogenase): gcvP; dihydrolipoyl dehydrogenase: lpd; glycine cleavage system T protein (aminomethyltransferase): gcvT; glycine cleavage system H protein: gcvH (4412656_02243).

Further reactions:
* Links Enzyme N6-(dihydrolipoyl)lysine + 2-Methylpropanoyl-CoA and [Dihydrolipoyllysine-residue (2-methylpropanoyl)transferase] S-(2-methylpropanoyl)dihydrolipoyllysine. 2-Methylpropanoyl-CoA + Enzyme N6-(dihydrolipoyl)lysine <=> CoA + [Dihydrolipoyllysine-residue (2-methylpropanoyl)transferase] S-(2-methylpropanoyl)dihydrolipoyllysine (R02662, EC 2.3.1.168). Catalysed by 2-oxoisovalerate dehydrogenase E2 component (dihydrolipoyl transacylase): bkdB (4412656_02953).
* Links Enzyme N6-(dihydrolipoyl)lysine + (S)-2-Methylbutanoyl-CoA and [Dihydrolipoyllysine-residue (2-methylpropanoyl)transferase] S-(2-methylbutanoyl)dihydrolipoyllysine. (S)-2-Methylbutanoyl-CoA + Enzyme N6-(dihydrolipoyl)lysine <=> CoA + [Dihydrolipoyllysine-residue (2-methylpropanoyl)transferase] S-(2-methylbutanoyl)dihydrolipoyllysine (R03174, EC 2.3.1.168). Catalysed by 2-oxoisovalerate dehydrogenase E2 component (dihydrolipoyl transacylase): bkdB.
* Links Enzyme N6-(dihydrolipoyl)lysine + 3-Methylbutanoyl-CoA and [Dihydrolipoyllysine-residue (2-methylpropanoyl)transferase] S-(3-methylbutanoyl)dihydrolipoyllysine. 3-Methylbutanoyl-CoA + Enzyme N6-(dihydrolipoyl)lysine <=> CoA + [Dihydrolipoyllysine-residue (2-methylpropanoyl)transferase] S-(3-methylbutanoyl)dihydrolipoyllysine (R04097, EC 2.3.1.168). Catalysed by 2-oxoisovalerate dehydrogenase E2 component (dihydrolipoyl transacylase): bkdB.
* 2-Oxoglutarate + Thiamin diphosphate => 3-Carboxy-1-hydroxypropyl-ThPP. 2-Oxoglutarate + Thiamin diphosphate <=> 3-Carboxy-1-hydroxypropyl-ThPP + CO2 (R00621, EC 1.2.4.2). Catalysed by multifunctional 2-oxoglutarate metabolism enzyme: kgd (4412656_03355).
* 3-Carboxy-1-hydroxypropyl-ThPP + Enzyme N6-(lipoyl)lysine <=> [Dihydrolipoyllysine-residue succinyltransferase] S-succinyldihydrolipoyllysine + Thiamin diphosphate (R03316, EC 1.2.4.2). Catalysed by multifunctional 2-oxoglutarate metabolism enzyme: kgd.
* Links Thiamin diphosphate + 3-Methyl-2-oxobutanoic acid and 2-Methyl-1-hydroxypropyl-ThPP. 3-Methyl-2-oxobutanoic acid + Thiamin diphosphate <=> 2-Methyl-1-hydroxypropyl-ThPP + CO2 (R07599, EC 1.2.4.4). Catalysed by 2-oxoisovalerate dehydrogenase E1 component subunit alpha: pdhA (4412656_02955); 2-oxoisovalerate dehydrogenase E1 component subunit beta: pdhB (4412656_02954); 2-oxoisovalerate dehydrogenase E1 component: acoB (4412656_03742).
* Links 2-Methyl-1-hydroxypropyl-ThPP + Enzyme N6-(lipoyl)lysine and Thiamin diphosphate + [Dihydrolipoyllysine-residue (2-methylpropanoyl)transferase] S-(2-methylpropanoyl)dihydrolipoyllysine. 2-Methyl-1-hydroxypropyl-ThPP + Enzyme N6-(lipoyl)lysine <=> [Dihydrolipoyllysine-residue (2-methylpropanoyl)transferase] S-(2-methylpropanoyl)dihydrolipoyllysine + Thiamin diphosphate (R07600, EC 1.2.4.4). Catalysed by 2-oxoisovalerate dehydrogenase E1 component subunit alpha: pdhA; 2-oxoisovalerate dehydrogenase E1 component subunit beta: pdhB; 2-oxoisovalerate dehydrogenase E1 component: acoB.
* Links Thiamin diphosphate + 4-Methyl-2-oxopentanoate and 3-Methyl-1-hydroxybutyl-ThPP. 4-Methyl-2-oxopentanoate + Thiamin diphosphate <=> 3-Methyl-1-hydroxybutyl-ThPP + CO2 (R07601, EC 1.2.4.4). Catalysed by 2-oxoisovalerate dehydrogenase E1 component subunit alpha: pdhA; 2-oxoisovalerate dehydrogenase E1 component subunit beta: pdhB; 2-oxoisovalerate dehydrogenase E1 component: acoB.
* Links 3-Methyl-1-hydroxybutyl-ThPP + Enzyme N6-(lipoyl)lysine and Thiamin diphosphate + [Dihydrolipoyllysine-residue (2-methylpropanoyl)transferase] S-(3-methylbutanoyl)dihydrolipoyllysine. 3-Methyl-1-hydroxybutyl-ThPP + Enzyme N6-(lipoyl)lysine <=> [Dihydrolipoyllysine-residue (2-methylpropanoyl)transferase] S-(3-methylbutanoyl)dihydrolipoyllysine + Thiamin diphosphate (R07602, EC 1.2.4.4). Catalysed by 2-oxoisovalerate dehydrogenase E1 component subunit alpha: pdhA; 2-oxoisovalerate dehydrogenase E1 component subunit beta: pdhB; 2-oxoisovalerate dehydrogenase E1 component: acoB.
* Links Thiamin diphosphate + (S)-3-Methyl-2-oxopentanoic acid and 2-Methyl-1-hydroxybutyl-ThPP. (S)-3-Methyl-2-oxopentanoic acid + Thiamin diphosphate <=> 2-Methyl-1-hydroxybutyl-ThPP + CO2 (R07603, EC 1.2.4.4). Catalysed by 2-oxoisovalerate dehydrogenase E1 component subunit alpha: pdhA; 2-oxoisovalerate dehydrogenase E1 component subunit beta: pdhB; 2-oxoisovalerate dehydrogenase E1 component: acoB.
* Links 2-Methyl-1-hydroxybutyl-ThPP + Enzyme N6-(lipoyl)lysine and Thiamin diphosphate + [Dihydrolipoyllysine-residue (2-methylpropanoyl)transferase] S-(2-methylbutanoyl)dihydrolipoyllysine. 2-Methyl-1-hydroxybutyl-ThPP + Enzyme N6-(lipoyl)lysine <=> [Dihydrolipoyllysine-residue (2-methylpropanoyl)transferase] S-(2-methylbutanoyl)dihydrolipoyllysine + Thiamin diphosphate (R07604, EC 1.2.4.4). Catalysed by 2-oxoisovalerate dehydrogenase E1 component subunit alpha: pdhA; 2-oxoisovalerate dehydrogenase E1 component subunit beta: pdhB; 2-oxoisovalerate dehydrogenase E1 component: acoB.
* [Dihydrolipoyllysine-residue succinyltransferase] S-succinyldihydrolipoyllysine => Succinyl-CoA + Enzyme N6-(dihydrolipoyl)lysine. Succinyl-CoA + Enzyme N6-(dihydrolipoyl)lysine <=> CoA + [Dihydrolipoyllysine-residue succinyltransferase] S-succinyldihydrolipoyllysine (R02570, EC 2.3.1.61). Catalysed by multifunctional 2-oxoglutarate metabolism enzyme: kgd.

Compounds on the reference map, across all species:
CO2; Ammonia; Pyruvate; Acetyl-CoA; 2-Oxoglutarate; Glycine; Thiamin diphosphate; Succinyl-CoA; Tetrahydrofolate; 3-Methyl-2-oxobutanoic acid; 5,10-Methylenetetrahydrofolate; 4-Methyl-2-oxopentanoate; 2-Oxoadipate; Glutaryl-CoA; 2-Methylpropanoyl-CoA; (S)-3-Methyl-2-oxopentanoic acid; [Protein]-S8-aminomethyldihydrolipoyllysine; Octanoyl-CoA; Lipoylprotein; Dihydrolipoate; 3-Methylbutanoyl-CoA; Dihydrolipoylprotein; 2-(alpha-Hydroxyethyl)thiamine diphosphate; 3-Carboxy-1-hydroxypropyl-ThPP; Octanoyl-[acp]; [Dihydrolipoyllysine-residue succinyltransferase] S-glutaryldihydrolipoyllysine; Octanoic acid; Enzyme N6-(lipoyl)lysine; Enzyme N6-(dihydrolipoyl)lysine; 3-Methyl-1-hydroxybutyl-ThPP; [Dihydrolipoyllysine-residue (2-methylpropanoyl)transferase] S-(3-methylbutanoyl)dihydrolipoyllysine; 2-Methyl-1-hydroxypropyl-ThPP; [Dihydrolipoyllysine-residue (2-methylpropanoyl)transferase] S-(2-methylpropanoyl)dihydrolipoyllysine; 2-Methyl-1-hydroxybutyl-ThPP; [Dihydrolipoyllysine-residue (2-methylpropanoyl)transferase] S-(2-methylbutanoyl)dihydrolipoyllysine; (S)-2-Methylbutanoyl-CoA; Lipoyl-AMP; (R)-Lipoate; [Dihydrolipoyllysine-residue succinyltransferase] S-succinyldihydrolipoyllysine; [Dihydrolipoyllysine-residue acetyltransferase] S-acetyldihydrolipoyllysine; [Glycine cleavage system H]-N6-octanoyl-L-lysine; [Lipoyl-carrier protein E2]-N6-octanoyl-L-lysine; Dihydrolipoyl-AMP; 4-Carboxy-1-hydroxybutyryl-ThPP

Modules complete in this genome:
* Glycine cleavage system (M00621)
* Pyruvate oxidation, pyruvate => acetyl-CoA (M00307)
* Lipoic acid biosynthesis, plants and bacteria, octanoyl-ACP => dihydrolipoyl-E2/H (M00881)

Related pathways:
* Citrate cycle (TCA cycle); Fatty acid biosynthesis; Glycine, serine and threonine metabolism; Valine, leucine and isoleucine degradation; Lysine degradation; Pyruvate metabolism
